L-serine biosynthesis in Caedimonas varicaedens

Class: Amino-acid biosynthesis. Proteins placed by automatic annotation (unreviewed entries).

Sub-pathway: L-serine from 3-phospho-D-glycerate
Step 2 of 3: phosphoserine transaminase (EC 2.6.1.52). Genes: serC (Cva_01350, A0A0K8MDS7)
  O-phospho-L-serine + 2-oxoglutarate = 3-phosphooxypyruvate + L-glutamate [RHEA:14329]
  4-(phosphooxy)-L-threonine + 2-oxoglutarate = (R)-3-hydroxy-2-oxo-4-phosphooxybutanoate + L-glutamate [RHEA:16573]
